Mureine biosynthesis in Tolumonas auensis DSM 9187

Genome GCF_000023065.1 (Gammaproteobacteria); 11 of 11 orthologous groups present.

- MurA, UDP-N-acetylglucosamine enolpyruvyl transferase (COG0766; EC 2.5.1.7): TOLA_RS15010 (WP_015879964.1, 419 aa)
  phosphoenolpyruvate + UDP-N-acetyl-alpha-D-glucosamine = UDP-N-acetyl-3-O-(1-carboxyvinyl)-alpha-D-glucosamine + phosphate
- MurB, UDP-N-acetylmuramate dehydrogenase (COG0812; 1.3.1.98): TOLA_RS14315 (WP_015879835.1, 346 aa)
  UDP-N-acetyl-alpha-D-muramate + NADP(+) = UDP-N-acetyl-3-O-(1-carboxyvinyl)-alpha-D-glucosamine + NADPH + H(+)
- MurC, UDP-N-acetylmuramate-alanine ligase (COG0773; EC 6.3.2.8): TOLA_RS02725 (WP_012728754.1, 484 aa), TOLA_RS12930 (WP_015879583.1, 456 aa)
  UDP-N-acetyl-alpha-D-muramate + L-alanine + ATP = UDP-N-acetyl-alpha-D-muramoyl-L-alanine + ADP + phosphate + H(+)
- MurD, UDP-N-acetylmuramoylalanine-D-glutamate ligase (COG0771; EC 6.3.2.9): TOLA_RS02710 (WP_012728751.1, 430 aa)
  UDP-N-acetyl-alpha-D-muramoyl-L-alanine + D-glutamate + ATP = UDP-N-acetyl-alpha-D-muramoyl-L-alanyl-D-glutamate + ADP + phosphate + H(+)
- MurE, UDP-N-acetylmuramyl tripeptide synthase (COG0769; EC 6.3.2.13): TOLA_RS02695 (WP_041609451.1, 481 aa)
  UDP-N-acetyl-alpha-D-muramoyl-L-alanyl-D-glutamate + meso-2,6-diaminopimelate + ATP = UDP-N-acetyl-alpha-D-muramoyl-L-alanyl-gamma-D-glutamyl-meso-2,6-diaminopimelate + ADP + phosphate + H(+)
- MurF, UDP-N-acetylmuramyl pentapeptide synthase (COG0770; EC 6.3.2.10): TOLA_RS02700 (WP_012728749.1, 459 aa)
  UDP-N-acetyl-alpha-D-muramoyl-L-alanyl-gamma-D-glutamyl-L-lysine + D-alanyl-D-alanine + ATP = UDP-N-acetyl-alpha-D-muramoyl-L-alanyl-gamma-D-glutamyl-L-lysyl-D-alanyl-D-alanine + ADP + phosphate + H(+)
- Rfe, UDP-N-acetylmuramyl pentapeptide phosphotransferase/UDP-N-acetylglucosamine-1-phosphate transferase (COG0472; EC 2.7.8.13): TOLA_RS02705 (WP_012728750.1, 360 aa), TOLA_RS10340 (WP_015879101.1, 342 aa), TOLA_RS14680 (WP_015879906.1, 351 aa)
  UDP-N-acetyl-alpha-D-muramoyl-L-alanyl-gamma-D-glutamyl-L-lysyl-D-alanyl-D-alanine + di-trans,octa-cis-undecaprenyl phosphate = Mur2Ac(oyl-L-Ala-gamma-D-Glu-L-Lys-D-Ala-D-Ala)-di-trans,octa-cis-undecaprenyl diphosphate + UMP
- MurG, UDP-N-acetylglucosamine:LPS N-acetylglucosamine transferase (COG0707; EC 2.4.1.227): TOLA_RS02720 (WP_012728753.1, 355 aa)
  Mur2Ac(oyl-L-Ala-gamma-D-Glu-L-Lys-D-Ala-D-Ala)-di-trans,octa-cis-undecaprenyl diphosphate + UDP-N-acetyl-alpha-D-glucosamine = beta-D-GlcNAc-(1->4)-Mur2Ac(oyl-L-Ala-gamma-D-Glu-L-Lys-D-Ala-D-Ala)-di-trans,octa-cis-undecaprenyl diphosphate + UDP + H(+)
- MurI, Glutamate racemase (COG0796; EC 5.1.1.3): TOLA_RS15255 (WP_015880009.1, 274 aa)
  L-glutamate = D-glutamate
- DdlA, D-alanine-D-alanine ligase (COG1181; EC 6.3.2.4): TOLA_RS01235 (WP_012728461.1, 330 aa)
  2 D-alanine + ATP = D-alanyl-D-alanine + ADP + phosphate + H(+)
- Alr, Alanine racemase (COG0787; EC 5.1.1.1): TOLA_RS02890 (WP_012728788.1, 358 aa), TOLA_RS13910 (WP_015879768.1, 358 aa)
  L-alanine = D-alanine
